A KEGG organism pathway
Organism: Piscinibacter gummiphilus (Prokaryotes > Bacteria > Betaproteobacteria > Piscinibacter)
Derived from the reference map by orthology, which does not show that the pathway is active here.

Reaction sequence 1
(1) L-Glutamate => gamma-L-Glutamyl-L-cysteine. ATP + L-Glutamate + L-Cysteine <=> ADP + Orthophosphate + gamma-L-Glutamyl-L-cysteine (R00894, EC 6.3.2.2). Catalysed by glutamate---cysteine ligase: A4W93_09945, A4W93_27560; glutamate---cysteine ligase / carboxylate-amine ligase: A4W93_04750.
(2) gamma-L-Glutamyl-L-cysteine => Glutathione. ATP + gamma-L-Glutamyl-L-cysteine + Glycine <=> ADP + Orthophosphate + Glutathione (R00497, EC 6.3.2.3). Catalysed by glutathione synthase: A4W93_27550.

Further reactions
5-Oxoproline => L-Glutamate. ATP + 5-Oxoproline + 2 H2O <=> ADP + Orthophosphate + L-Glutamate (R00251, EC 3.5.2.9). Catalysed by 5-oxoprolinase (ATP-hydrolysing) subunit A: A4W93_24225.
NADPH + Glutathione disulfide => NADP+ + Glutathione. 2 Glutathione + NADP+ <=> Glutathione disulfide + NADPH + H+ (R00115, EC 1.8.1.7). Catalysed by glutathione reductase (NADPH): A4W93_20825.
Glutathione => Glutathione disulfide. Hydrogen peroxide + 2 Glutathione <=> Glutathione disulfide + 2 H2O (R00274, EC 1.11.1.9). Catalysed by glutathione peroxidase: A4W93_26565, A4W93_28205.
Glutathione => Cys-Gly + L-Glutamate. Glutathione + H2O <=> Cys-Gly + L-Glutamate (R00494, EC 3.4.19.13). Catalysed by gamma-glutamyltranspeptidase / glutathione hydrolase: ggt (A4W93_17155), A4W93_19355, A4W93_22925.
Cys-Gly => Glycine + L-Cysteine. Cys-Gly + H2O <=> L-Cysteine + Glycine (R00899, EC 3.4.11.1, 3.4.11.2). Catalysed by leucyl aminopeptidase: A4W93_13530; aminopeptidase N: pepN (A4W93_19625).
Glutathione + L-Amino acid => (5-L-Glutamyl)-L-amino acid + Cys-Gly. Glutathione + L-Amino acid <=> Cys-Gly + (5-L-Glutamyl)-L-amino acid (R01262, EC 2.3.2.2). Catalysed by gamma-glutamyltranspeptidase / glutathione hydrolase: ggt, A4W93_19355, A4W93_22925.
RX + Glutathione => R-S-Glutathione. RX + Glutathione <=> Halide + R-S-Glutathione (R03522, EC 2.5.1.18). Catalysed by glutathione S-transferase: A4W93_03025, A4W93_03245, A4W93_03710, A4W93_08580, A4W93_09595, A4W93_12075, A4W93_12375, A4W93_18685, A4W93_20270, A4W93_22770, A4W93_23025, A4W93_27630, A4W93_27655, A4W93_27685, A4W93_29080.
R-S-Glutathione => R-S-Cysteinylglycine + L-Glutamate. R-S-Glutathione + H2O <=> R-S-Cysteinylglycine + L-Glutamate (R03916, EC 2.3.2.2). Catalysed by gamma-glutamyltranspeptidase / glutathione hydrolase: ggt, A4W93_19355, A4W93_22925.
R-S-Cysteinylglycine => S-Substituted L-cysteine + Glycine. R-S-Cysteinylglycine + H2O <=> S-Substituted L-cysteine + Glycine (R04951, EC 3.4.11.1, 3.4.11.2). Catalysed by leucyl aminopeptidase: A4W93_13530; aminopeptidase N: pepN.
Glutathione <=> Cys-Gly + 5-Oxoproline (R11861, EC 4.3.2.7). Catalysed by glutathione-specific gamma-glutamylcyclotransferase: A4W93_19690.
Glutathione => Glutathione disulfide. 2 Glutathione + ROOH <=> Glutathione disulfide + H2O + ROH (R12578, EC 1.11.1.27). Catalysed by glutathione-dependent peroxiredoxin: A4W93_03955; glutaredoxin/glutathione-dependent peroxiredoxin: A4W93_02645.
NADP+ => NADPH. Isocitrate + NADP+ <=> 2-Oxoglutarate + CO2 + NADPH + H+ (R00267, EC 1.1.1.42). Catalysed by isocitrate dehydrogenase: A4W93_14140.
NADP+ => NADPH. beta-D-Glucose 6-phosphate + NADP+ <=> D-Glucono-1,5-lactone 6-phosphate + NADPH + H+ (R02736, EC 1.1.1.363, 1.1.1.49). Catalysed by glucose-6-phosphate 1-dehydrogenase: A4W93_04320, A4W93_05850.
L-Ornithine => Putrescine. L-Ornithine <=> Putrescine + CO2 (R00670, EC 4.1.1.17). Catalysed by ornithine decarboxylase: A4W93_10240.
Putrescine => Spermidine. S-Adenosylmethioninamine + Putrescine <=> 5'-Methylthioadenosine + Spermidine (R01920, EC 2.5.1.16). Catalysed by spermidine synthase: A4W93_26490.
Cadaverine => Aminopropylcadaverine. S-Adenosylmethioninamine + Cadaverine <=> 5'-Methylthioadenosine + Aminopropylcadaverine (R08359, EC 2.5.1.16). Catalysed by spermidine synthase: A4W93_26490.

Other genes on the map
A4W93_02275: glutathione S-transferase
A4W93_28405: spermidine synthase

This pathway is Glutathione metabolism - Piscinibacter gummiphilus.
KEGG pathway rgu00480
Class: Metabolism > Metabolism of other amino acids

Modules complete in this genome
Glutathione biosynthesis, glutamate => glutathione (M00118)
